One subsystem of EMBL GEMs Streptococcus porci DSM 23759, a genome-scale metabolic model of Streptococcus porci DSM 23759: 33 reactions and 8 genes.
The model file names no subsystems; reactions are grouped by the subsystem or pathway that their identifiers have in BiGG, VMH, KEGG or MetaCyc, so a group may be only a fragment of its pathway.

reaction | equation | compartment | EC | gene rule | PMID
Chloride transport out via proton antiport (2:1) (periplasm) | H+ [cytosol] + 2 Chloride [periplasm] => 2 Chloride [cytosol] + H+ [periplasm] | several | - | WP_027973532.1 or WP_037618424.1 | -
Cuprous Oxidase (Cu+1) | 4 Cu+ + 4 H+ + O2 => 4 Cu2+ + 2 H2O | periplasm | 1.16.3 | WP_018381136.1 | -
Copper transport in via permease (no H+) | Cu2+ [periplasm] => Cu2+ [cytosol] | several | - | WP_027974597.1 | -
Iron (+2) transport in via permease (no H+) | Fe2+ [periplasm] => Fe2+ [cytosol] | several | - | WP_027974597.1 | -
Ferric-dicitrate transport via ABC system (periplasm) | ATP [cytosol] + H2O [cytosol] + Fe(III)hydroxamate [periplasm] => ADP [cytosol] + Fe(III)hydroxamate [cytosol] + H+ [cytosol] + Phosphate [cytosol] | several | - | - | -
Fe(III)hydroxamate reductase | 2 Fe(III)hydroxamate + Reduced riboflavin => 2 Fe2+ + 2 Fe(III)hydoxamate, unloaded + 2 H+ + Riboflavin | cytosol | - | - | -
Fe(III)hydroxamate unloaded secretion | Fe(III)hydoxamate, unloaded [cytosol] + H+ [periplasm] => H+ [cytosol] + Fe(III)hydoxamate, unloaded [periplasm] | several | - | - | -
Fe(III)hydroxamate unloaded secretion (extracellular) | Fe(III)hydoxamate, unloaded [periplasm] + H+ [periplasm] => H+ [cytosol] + Fe(III)hydoxamate, unloaded [extracellular space] | several | - | - | -
Fe-enterobactin transport via ABC system (periplasm) | ATP [cytosol] + H2O [cytosol] + Fe-enterobactin [periplasm] => ADP [cytosol] + Fe-enterobactin [cytosol] + H+ [cytosol] + Phosphate [cytosol] | several | 3.6.3.34 | - | -
Fe-enterobactin reduction (Fe(III)-unloading) | 2 Fe-enterobactin + Reduced riboflavin => 2 Enterochelin + 2 Fe2+ + 2 H+ + Riboflavin | cytosol | - | - | -
Enterochelin transport (secretion periplasm) | Enterochelin [periplasm] + H+ [periplasm] => H+ [cytosol] + Enterochelin [extracellular space] | several | - | - | -
Ferroxidase | 4 Fe2+ + 4 H+ + O2 => 4 Fe3+ + 2 H2O | periplasm | 1.16.3.1 | WP_018381136.1 | -
Iron (III) transport via ABC system (periplasm to cytoplasm) | ATP [cytosol] + H2O [cytosol] + Fe3+ [periplasm] => ADP [cytosol] + Fe3+ [cytosol] + H+ [cytosol] + Phosphate [cytosol] | several | 3.6.3.30 | - | -
Potassium transport in via proton symport (periplasm) | H+ [periplasm] + Potassium [periplasm] => H+ [cytosol] + Potassium [cytosol] | several | - | WP_027973318.1 or (WP_027973317.1 and WP_027973318.1) | -
Magnesium (Mg+2) transport in/out via proton antiport (periplasm) | 2 H+ [cytosol] + Magnesium [periplasm] <=> Magnesium [cytosol] + 2 H+ [periplasm] | several | - | - | -
Magnesium (Mg+2) ABC transporter (ubtake, periplasm) | ATP [cytosol] + H2O [cytosol] + Magnesium [periplasm] => ADP [cytosol] + H+ [cytosol] + Magnesium [cytosol] + Phosphate [cytosol] | several | 3.6.3.2 | WP_027974531.1 | -
Sodium proton antiporter (H:NA is 1.5) (periplasm) | 2 Sodium [cytosol] + 3 H+ [periplasm] => 3 H+ [cytosol] + 2 Sodium [periplasm] | several | - | - | -
Ammonia reversible transport (periplasm) | Ammonium [periplasm] <=> Ammonium [cytosol] | several | - | none (spontaneous) | -
O2 transport via diffusion (periplasm) | O2 [periplasm] <=> O2 [cytosol] | several | - | none (spontaneous) | -
Phosphate reversible transport via symport (periplasm) | H+ [periplasm] + Phosphate [periplasm] <=> H+ [cytosol] + Phosphate [cytosol] | several | - | - | -
Salmochelin S4 Fe III transport via ABC system periplasm | ATP [cytosol] + H2O [cytosol] + Salmochelin-S4-Fe-III [periplasm] => ADP [cytosol] + H+ [cytosol] + Phosphate [cytosol] + Salmochelin-S4-Fe-III [cytosol] | several | - | - | -
Salmochelin S4 Fe III reduction Fe III unloading | Reduced riboflavin + 2 Salmochelin-S4-Fe-III => 2 Fe2+ + 2 H+ + Riboflavin + 2 Salmochelin-S4 | cytosol | - | - | -
Salmochelin S4 transport secretion periplasm | H+ [periplasm] + Salmochelin-S4 [periplasm] => H+ [cytosol] + Salmochelin-S4 [extracellular space] | several | - | - | -
Cadmium (Cd+2) transport out via proton antiport (periplasm) | Cadmium [cytosol] + H+ [periplasm] => H+ [cytosol] + Cadmium [periplasm] | several | - | WP_027973807.1 | -
Cadmium (+2) transport in via permease (no H+) | Cadmium [periplasm] => Cadmium [cytosol] | several | - | WP_027974597.1 | -
Cobalt (Co+2) transport out via proton antiport (periplasm) | Co2+ [cytosol] + H+ [periplasm] => H+ [cytosol] + Co2+ [periplasm] | several | - | WP_027973807.1 | -
Cobalt transport in via permease (no H+) | Co2+ [periplasm] => Co2+ [cytosol] | several | - | WP_027974597.1 | -
Manganese (Mn+2) transport out via proton antiport (periplasm) | Mn2+ [cytosol] + H+ [periplasm] => H+ [cytosol] + Mn2+ [periplasm] | several | - | WP_027973807.1 | -
Manganese transport in via permease (no H+) | Mn2+ [periplasm] => Mn2+ [cytosol] | several | - | WP_027974597.1 | -
Nickle (Ni+2) transport out via proton antiport (periplasm) | Nickel [cytosol] + H+ [periplasm] => H+ [cytosol] + Nickel [periplasm] | several | - | WP_027973807.1 | -
Nickel (+2) transport in via permease (no H+) | Nickel [periplasm] => Nickel [cytosol] | several | - | - | -
Zinc (Zn+2) transport out via proton antiport (periplasm) | Zinc [cytosol] + H+ [periplasm] => H+ [cytosol] + Zinc [periplasm] | several | - | WP_027973807.1 | -
Zinc transport in via permease (no H+) | Zinc [periplasm] => Zinc [cytosol] | several | - | WP_027974597.1 | -

Subsystem: Inorganic Ion Transport and Metabolism